Organism: Miscanthus sinensis
Source: MapMan bin assignment (PLAZA 5.0)

Adapter protein (3):
Misin01G199100, MisinT497900, MisinT498000

MapMan bin: Vesicle trafficking > endocytic trafficking > clathrin-independent machinery
Identifier: 22.4.5
Parent bin: Vesicle trafficking > endocytic trafficking
Child terms with annotated genes: Vesicle trafficking > endocytic trafficking > clathrin-independent machinery > adapter protein (Flotillin) (3)
